L-alanine degradation via transaminase pathway in Geococcyx californianus

Class: Amino-acid degradation. Proteins placed by automatic annotation (unreviewed entries).

Sub-pathway: pyruvate from L-alanine
Step 1 of 1: alanine transaminase (EC 2.6.1.2). Genes: Gpt2 (GEOCAL_R11341, A0A7K4JFM4)
  L-alanine + 2-oxoglutarate = pyruvate + L-glutamate [RHEA:19453]
